Lipid IV(A) biosynthesis in Phocaeicola coprophilus DSM 18228 = JCM 13818

Class: Glycolipid biosynthesis. Proteins placed by automatic annotation (unreviewed entries).

Sub-pathway: lipid IV(A) from (3R)-3-hydroxytetradecanoyl-[acyl-carrier-protein] and UDP-N-acetyl-alpha-D-glucosamine
Step 2 of 6: UDP-3-O-acyl-N-acetylglucosamine deacetylase (EC 3.5.1.108); 3-hydroxyacyl-[acyl-carrier-protein] dehydratase (EC 4.2.1.59). Genes: fabZ (BACCOPRO_03150, S0FB26)
  a UDP-3-O-[(3R)-3-hydroxyacyl]-N-acetyl-alpha-D-glucosamine + H2O = a UDP-3-O-[(3R)-3-hydroxyacyl]-alpha-D-glucosamine + acetate [RHEA:67816]
  a (3R)-hydroxyacyl-[ACP] = a (2E)-enoyl-[ACP] + H2O [RHEA:13097]
Step 6 of 6: tetraacyldisaccharide 4'-kinase (EC 2.7.1.130). Genes: lpxK (BACCOPRO_01363, S0F6H2)
  a lipid A disaccharide + ATP = a lipid IVA + ADP + H(+) [RHEA:67840]
